L-phenylalanine degradation in Streptomyces subrutilus

Class: Amino-acid degradation. Proteins placed by automatic annotation (unreviewed entries).

Sub-pathway: acetoacetate and fumarate from L-phenylalanine
Step 4 of 6: homogentisate 1,2-dioxygenase (EC 1.13.11.5). Genes: hmgA (BGK67_08145, A0A1E5PP51), hmgA (CP968_26040, A0A5P2UX06)
  homogentisate + O2 = 4-maleylacetoacetate + H(+) [RHEA:15449]

Not placed at a step:
Other members. Genes: BGK67_19510 (A0A1E5PUJ7), fahA (CP968_14440, A0A5P2UP79)
